Glycerophospholipid metabolism in Sanguibacter inulinus

Class: Membrane lipid metabolism. Proteins placed by automatic annotation (unreviewed entries).

Member: glycerol-3-phosphate dehydrogenase [NAD(P)(+)] (EC 1.1.1.94); glycerol-3-phosphate dehydrogenase (NAD(+)) (EC 1.1.1.8). Genes: gpsA (HZZ10_08540, A0A853ESU7)
  sn-glycerol 3-phosphate + NAD(+) = dihydroxyacetone phosphate + NADH + H(+) [RHEA:11092]
  sn-glycerol 3-phosphate + NADP(+) = dihydroxyacetone phosphate + NADPH + H(+) [RHEA:11096]
